A KEGG organism pathway
Organism: Litorivicinus lipolyticus (Prokaryotes > Bacteria > other Gammaproteobacteria > Litorivicinus)
The steps and any description are KEGG's general ones. This genome's genes are matched to them by orthology.

Reaction sequence 1 (genes listed for only part of it):
Step 1: S,S-Dimethyl-beta-propiothetin => 3-(Methylthio)propanoate. Reaction R10333. No gene is listed for this step.
Step 2: 3-(Methylthio)propanoate => 3-(Methylthio)propanoyl-CoA. ATP + 3-(Methylthio)propanoate + CoA <=> AMP + Diphosphate + 3-(Methylthio)propanoyl-CoA (R10820, EC 6.2.1.44). Catalysed by 3-(methylthio)propionyl---CoA ligase: GH975_03115.
Step 3: 3-(Methylthio)propanoyl-CoA => 3-(Methylthio)acryloyl-CoA. 3-(Methylthio)propanoyl-CoA + Acceptor <=> 3-(Methylthio)acryloyl-CoA + Reduced acceptor (R11130, EC 1.3.99.41). Catalysed by 3-(methylsulfanyl)propanoyl-CoA dehydrogenase: GH975_03135.
Step 4: 3-(Methylthio)acryloyl-CoA => Methanethiol + Acetaldehyde. Reaction R10936. No gene is listed for this step.

Further reactions:
L-Serine => O-Acetyl-L-serine. L-Serine + Acetyl-CoA <=> O-Acetyl-L-serine + CoA (R00586, EC 2.3.1.30). Catalysed by serine O-acetyltransferase: cysE (GH975_03670).
Thiosulfate => Sulfate. Thiosulfate + 5 H2O + 8 Ferricytochrome c <=> 2 Sulfate + 8 Ferrocytochrome c + 10 H+ (R10151). Catalysed by L-cysteine S-thiosulfotransferase: soxA (GH975_09710); L-cysteine S-thiosulfotransferase: soxX (GH975_09725); S-sulfosulfanyl-L-cysteine sulfohydrolase: soxB (GH975_09700); sulfane dehydrogenase subunit SoxC: soxC (GH975_09735); sulfur-oxidizing protein SoxY: soxY (GH975_09720); sulfur-oxidizing protein SoxZ: soxZ (GH975_09715); S-disulfanyl-L-cysteine oxidoreductase SoxD: GH975_09730.
3'-Phosphoadenylyl sulfate => Adenylyl sulfate. 3'-Phosphoadenylyl sulfate + H2O <=> Adenylyl sulfate + Orthophosphate (R00508, EC 3.1.3.7). Catalysed by 3'(2'), 5'-bisphosphate nucleotidase: GH975_01865.
O-Succinyl-L-homoserine + Hydrogen sulfide => Succinate + L-Homocysteine. O-Succinyl-L-homoserine + Hydrogen sulfide <=> L-Homocysteine + Succinate (R01288, EC 2.5.1.-). Catalysed by O-succinylhomoserine sulfhydrylase: GH975_03835.
Hydrogen sulfide => Polysulfide. n Hydrogen sulfide + n Quinone <=> Polysulfide + n Hydroquinone (R10152, EC 1.8.5.4). Catalysed by sulfide:quinone oxidoreductase: GH975_05200.
Thiosulfate => Sulfite. Thiosulfate + Cyanide ion <=> Sulfite + Thiocyanate (R01931, EC 2.8.1.1). Catalysed by thiosulfate/3-mercaptopyruvate sulfurtransferase: GH975_03240; thiosulfate sulfurtransferase: glpE (GH975_11265).
L-Homoserine => O-Succinyl-L-homoserine. Succinyl-CoA + L-Homoserine <=> CoA + O-Succinyl-L-homoserine (R01777, EC 2.3.1.46). Catalysed by homoserine O-acetyltransferase/O-succinyltransferase: GH975_01100.

Other genes on the map:
GH975_04740: ABC transporter substrate-binding protein [K15553]
GH975_04745: ABC transporter permease subunit [K15554]
GH975_04750: ATP-binding cassette domain-containing protein [K15555; EC 7.6.2.14]

Name of this pathway: Sulfur metabolism - Litorivicinus lipolyticus
KEGG pathway llp00920
Class: Metabolism > Energy metabolism

Modules complete in this genome:
Sulfur oxidation, SOX system, thiosulfate => sulfate (M00595)
